Pathway: Other glycan degradation - Xanthomonas dyei
KEGG pathway xdy00511
Organism: Xanthomonas dyei (Prokaryotes > Bacteria > other Gammaproteobacteria > Xanthomonas)
Projected from a reference pathway through KEGG orthologs, so not all of it need apply to this organism.
Class: Metabolism > Glycan biosynthesis and metabolism

Genes:
* NYR95_07625: DUF4982 domain-containing protein [K01190; EC 3.2.1.23]
* NYR95_22365: DUF4982 domain-containing protein [K01190; EC 3.2.1.23]
* NYR95_16130: family 20 glycosylhydrolase [K12373; EC 3.2.1.52]
* NYR95_16135: glycoside hydrolase family 2 protein [K01192; EC 3.2.1.25]
* NYR95_16120: alpha-L-fucosidase [K01206; EC 3.2.1.51]
* NYR95_16275: alpha-L-fucosidase [K01206; EC 3.2.1.51]
* NYR95_10330: glycoside hydrolase family 95 protein [K15923; EC 3.2.1.51]
* NYR95_16295: N(4)-(beta-N-acetylglucosaminyl)-L-asparaginase [K01444; EC 3.5.1.26]
* NYR95_06525: glycosyl hydrolase [K01201; EC 3.2.1.45]
